# Platinum drug resistance - Dipodomys merriami (Merriam's kangaroo rat)
KEGG pathway dmer01524
Organism: Dipodomys merriami (Merriam's kangaroo rat) (Eukaryotes > Animals > Mammals > Rodents)
Genes are placed on KEGG's reference pathway by orthology. The organism may not use every step.
Only part of this genome's gene assignments is listed here.
Class: Human Diseases > Drug resistance: antineoplastic

Platinum-based drugs cisplatin, carboplatin and oxaliplatin are widely used in the therapy of solid malignancies, including testicular, ovarian, head and neck, colorectal, bladder and lung cancers. The mechanism of action of Platinum-based drugs involves covalent binding to purine DNA bases, which primarily leads to cellular apoptosis. Their clinical success is, however, limited due to severe side effects and intrinsic or acquired resistance to the treatment. Platinum resistance could arise from decreased drug influx, increased drug efflux, intracellular detoxification by glutathione, etc., decreased binding (e.g., due to high intracellular pH), increased DNA repair, decreased mismatch repair, defective apoptosis, and altered oncogene expression.

Interactions and regulation (reference wiring, genes placed by orthology)
Key: -> activation, -| inhibition, => induced expression, =| repressed expression, --- binding, -+- dissociation, ..> indirect effect, -/- lost interaction, ... state change.
138817585 [CDKN2A] -| Mdm2
Mdm2 -| Tp53
Tp53 => Fas; Bax; Bak1; Pmaip1; 138812576 [BBC3] (missing interaction)
138818231 [TNFSF6]/138819730 [TNFSF6] -> Fas
Fas -> Fadd
Fadd -> Casp8
Casp8 -> Casp3; 138816395 [BID]
Casp8 -> 138821335 [ATM]/138838810 [ATM]; Tp53 (phosphorylation)
138821335 [ATM]/138838810 [ATM] -> Tp53 (phosphorylation)
Erbb2 -> Pik3ca group (Pik3ca, Pik3cb, Pik3cd, Pik3r3, Pik3r2, Pik3r1, 138827160 [PIK3CA_B_D])
Erbb2 -> Mapk1/138841723 [ERK] (indirect effect)
Pik3ca group -> 138814630 [PDPK1]
138814630 [PDPK1] -> Akt3/138811222 [AKT]
Akt3/138811222 [AKT] -> Cdkn1a (phosphorylation)
Akt3/138811222 [AKT] -| Casp9/138814823 [CASP9] (phosphorylation)
Akt3/138811222 [AKT] -> Xiap/138824460 [BIRC2_3] (indirect effect)
Xiap/138824460 [BIRC2_3] -| Casp3; Casp9/138814823 [CASP9]
Casp9/138814823 [CASP9] -> Casp3
Cdkn1a -| Casp3; Map3k5
Apaf1 -> Casp9/138814823 [CASP9]
Pmaip1 -| Bcl2l1; Bcl2
Bcl2 -| Bax; Bak1
Bcl2l1 -| Bax; Bak1
138812576 [BBC3] -| Bcl2l1; Bcl2

Genes
Gsto2 (138808013): (RefSeq) glutathione S-transferase omega-2 [K00799; EC 2.5.1.18]
Gsto1 (138808024): (RefSeq) glutathione S-transferase omega-1 isoform X1 [K00799; EC 2.5.1.18]
138808342: glutathione S-transferase theta-3 [K00799; EC 2.5.1.18]
138808343: glutathione S-transferase theta-1-like [K00799; EC 2.5.1.18]
138808496: glutathione S-transferase theta-4-like [K00799; EC 2.5.1.18]
138816463: glutathione S-transferase Mu 2-like [K00799; EC 2.5.1.18]
138816464: glutathione S-transferase Mu 1-like [K00799; EC 2.5.1.18]
138816466: glutathione S-transferase Mu 1-like [K00799; EC 2.5.1.18]
138816467: glutathione S-transferase Mu 4 isoform X1 [K00799; EC 2.5.1.18]
138816468: glutathione S-transferase Mu 2 [K00799; EC 2.5.1.18]
138816469: glutathione S-transferase Mu 1-like [K00799; EC 2.5.1.18]
138816470: glutathione S-transferase Mu 4-like isoform X1 [K00799; EC 2.5.1.18]
138816471: glutathione S-transferase Mu 1-like [K00799; EC 2.5.1.18]
138816472: glutathione S-transferase Mu 2 [K00799; EC 2.5.1.18]
138816476: glutathione S-transferase Mu 5 [K00799; EC 2.5.1.18]
Mgst1 (138820113): (RefSeq) microsomal glutathione S-transferase 1 [K00799; EC 2.5.1.18]
Gsta4 (138823743): (RefSeq) glutathione S-transferase A4 [K00799; EC 2.5.1.18]
138823744: glutathione S-transferase A4-like [K00799; EC 2.5.1.18]
138823746: glutathione S-transferase A2-like [K00799; EC 2.5.1.18]
138823747: glutathione S-transferase A3-like [K00799; EC 2.5.1.18]
Mgst2 (138826758): (RefSeq) microsomal glutathione S-transferase 2 [K00799; EC 2.5.1.18]
Mgst3 (138835702): (RefSeq) glutathione S-transferase 3, mitochondrial [K00799; EC 2.5.1.18]
Pik3ca (138806468): phosphatidylinositol-4,5-bisphosphate 3-kinase catalytic subunit alpha/beta/delta [K00922; EC 2.7.1.153]
Pik3cb (138816015): phosphatidylinositol-4,5-bisphosphate 3-kinase catalytic subunit alpha/beta/delta [K00922; EC 2.7.1.153]
138827160: phosphatidylinositol-4,5-bisphosphate 3-kinase catalytic subunit alpha/beta/delta [K00922; EC 2.7.1.153]
Pik3cd (138838149): phosphatidylinositol-4,5-bisphosphate 3-kinase catalytic subunit alpha/beta/delta [K00922; EC 2.7.1.153]
Apaf1 (138805726): apoptotic protease-activating factor [K02084]
Bax (138812814): (RefSeq) apoptosis regulator BAX [K02159]
Bcl2 (138831944): apoptosis regulator Bcl-2 [K02161]
Casp3 (138823254): caspase 3 [K02187; EC 3.4.22.56]
Rev3l (138828665): (RefSeq) DNA polymerase zeta catalytic subunit isoform X1 [K02350; EC 2.7.7.7]
Fadd (138818686): FAS-associated death domain protein [K02373]
Pik3r3 (138803392): phosphoinositide-3-kinase regulatory subunit alpha/beta/delta [K02649]
Pik3r2 (138817677): phosphoinositide-3-kinase regulatory subunit alpha/beta/delta [K02649]
Pik3r1 (138832963): phosphoinositide-3-kinase regulatory subunit alpha/beta/delta [K02649]
Top2b (138824683): DNA topoisomerase II [K03164; EC 5.6.2.2]
Top2a (138831043): DNA topoisomerase II [K03164; EC 5.6.2.2]
Polh (138828035): (RefSeq) DNA polymerase eta [K03509; EC 2.7.7.7]
Mapk1 (138808266): mitogen-activated protein kinase 1 [K04371; EC 2.7.11.24]
138841723: mitogen-activated protein kinase 3 [K04371; EC 2.7.11.24]
138818231: tumor necrosis factor ligand superfamily member 6-like [K04389]
138819730: tumor necrosis factor ligand superfamily member 6-like [K04389]
Fas (138826105): (RefSeq) tumor necrosis factor receptor superfamily member 6 [K04390]
Casp8 (138809266): caspase 8 [K04398; EC 3.4.22.61]
138814823: caspase 9 [K04399; EC 3.4.22.62]
Casp9 (138838413): caspase 9 [K04399; EC 3.4.22.62]
Map3k5 (138819251): mitogen-activated protein kinase kinase kinase 5 [K04426; EC 2.7.11.25]
Tp53 (138813222): (RefSeq) cellular tumor antigen p53 [K04451]
138811222: RAC-beta serine/threonine-protein kinase [K04456; EC 2.7.11.1]
Akt3 (138841229): RAC-gamma serine/threonine-protein kinase isoform X1 [K04456; EC 2.7.11.1]
Bcl2l1 (138816860): (RefSeq) bcl-2-like protein 1 [K04570]
Xiap (138840082): E3 ubiquitin-protein ligase XIAP [K04725; EC 2.3.2.27]
138816395: BH3-interacting domain death agonist-like [K04726]
138821335: serine-protein kinase ATM [K04728; EC 2.7.11.1]
138838810: serine-protein kinase ATM-like [K04728; EC 2.7.11.1]
Erbb2 (138831056): receptor tyrosine-protein kinase erbB-2 [K05083; EC 2.7.10.1]
Abcc2 (138809121): (RefSeq) ATP-binding cassette sub-family C member 2 [K05666]
138826212: ATP-binding cassette sub-family C member 2-like [K05666]
138814630: 3-phosphoinositide-dependent protein kinase 1 isoform X1 [K06276; EC 2.7.11.1]
138817585: cyclin-dependent kinase inhibitor 2A [K06621]
Cdkn1a (138828122): cyclin-dependent kinase inhibitor 1A [K06625]
Mdm2 (138804123): E3 ubiquitin-protein ligase Mdm2 [K06643; EC 2.3.2.27]
Mlh1 (138816641): (RefSeq) DNA mismatch repair protein Mlh1 isoform X1 [K08734]
Msh2 (138829263): (RefSeq) DNA mismatch repair protein Msh2 [K08735]
138807208: DNA mismatch repair protein Msh3-like isoform X1 [K08736]
Msh3 (138832921): (RefSeq) DNA mismatch repair protein Msh3 isoform X1 [K08736]
Msh6 (138829265): (RefSeq) DNA mismatch repair protein Msh6 isoform X1 [K08737]
Pmaip1 (138831558): phorbol-12-myristate-13-acetate-induced protein 1 [K10131]
138812576: bcl-2-binding component 3 isoform X1 [K10132]
Brca1 (138830896): (RefSeq) breast cancer type 1 susceptibility protein isoform X1 [K10605; EC 2.3.2.27]
Xpa (138819088): (RefSeq) DNA repair protein complementing XP-A cells [K10847]
138812912: DNA excision repair protein ERCC-1 [K10849]
138814008: DNA excision repair protein ERCC-1 [K10849]
Bak1 (138828159): (RefSeq) bcl-2 homologous antagonist/killer [K14021]
Slc31a1 (138820245): (RefSeq) high affinity copper uptake protein 1 isoform X1 [K14686]
138820448: high affinity copper uptake protein 1 isoform X1 [K14686]
138824460: baculoviral IAP repeat-containing protein 2 isoform X1 [K16060]
138818594: glutathione S-transferase P 1-like isoform X1 [K23790; EC 2.5.1.18]
138818831: glutathione S-transferase P isoform X1 [K23790; EC 2.5.1.18]
